Exopolysaccharide biosynthesis - Paludibacterium flexuosum
KEGG pathway pflx00543
Organism: Paludibacterium flexuosum (Prokaryotes > Bacteria > Betaproteobacteria > Paludibacterium)
The steps and any description are KEGG's general ones. This genome's genes are matched to them by orthology.
Only part of this genome's gene assignments is listed here.
Class: Metabolism > Glycan biosynthesis and metabolism

Extracellular polysaccharides or exopolysaccharides (EPS) are diverse macromolecules synthesized by microorganisms and secreted into the surrounding environment. Major parts of biofilms for bacterial communities are formed by exopolysaccharides, such as colonic acid, alginate, Psl polysaccharide, poly-N-acetyl-glucosamine and vibrio polysaccharide. Other examples of EPSs include amylovoran and stewartan in plant-pathogenic bacteria, as well as industrially used xanthan.

Genes
- cysE (THUN1379_19400): serine O-acetyltransferase [K00640; EC 2.3.1.30]
